Coenzyme A biosynthesis in Nonlabens ponticola

Class: Cofactor biosynthesis. Proteins placed by automatic annotation (unreviewed entries).

Sub-pathway: CoA from (R)-pantothenate
Step 1 of 5: pantothenate kinase (EC 2.7.1.33). Genes: coaX (EJ995_05005, A0A3S9MWV6)
  (R)-pantothenate + ATP = (R)-4'-phosphopantothenate + ADP + H(+) [RHEA:16373]
Step 3 of 5: phosphopantothenoylcysteine decarboxylase (EC 4.1.1.36); phosphopantothenate--cysteine ligase (CTP) (EC 6.3.2.5). Genes: coaBC (EJ995_07150, A0A3S9N1C4)
  N-[(R)-4-phosphopantothenoyl]-L-cysteine + H(+) = (R)-4'-phosphopantetheine + CO2 [RHEA:16793]
  (R)-4'-phosphopantothenate + L-cysteine + CTP = N-[(R)-4-phosphopantothenoyl]-L-cysteine + CMP + diphosphate + H(+) [RHEA:19397]
Step 4 of 5: pantetheine-phosphate adenylyltransferase (EC 2.7.7.3). Genes: coaD (EJ995_12580, A0A3S9N0W5)
  (R)-4'-phosphopantetheine + ATP + H(+) = 3'-dephospho-CoA + diphosphate [RHEA:19801]
Step 5 of 5: dephospho-CoA kinase (EC 2.7.1.24). Genes: coaE (EJ995_07180, A0A3S9MY96)
  3'-dephospho-CoA + ATP = ADP + CoA + H(+) [RHEA:18245]
